Pantothenate and CoA biosynthesis - Breznakiella homolactica
KEGG pathway bhc00770
Organism: Breznakiella homolactica (Prokaryotes > Bacteria > Spirochaetota > Breznakiella)
Projected from a reference pathway through KEGG orthologs, so not all of it need apply to this organism.
Class: Metabolism > Metabolism of cofactors and vitamins

Coenzyme A biosynthesis, pantothenate => CoA (module M00120, partly present):
1. Pantothenate => D-4'-Phosphopantothenate. ATP + Pantothenate <=> ADP + D-4'-Phosphopantothenate (R03018, EC 2.7.1.33). Catalysed by type II pantothenate kinase: JFL75_01650.
2. D-4'-Phosphopantothenate => (R)-4'-Phosphopantothenoyl-L-cysteine. Reaction R04230 or R04231. No gene is listed for this step.
3. (R)-4'-Phosphopantothenoyl-L-cysteine => Pantetheine 4'-phosphate. Reaction R03269. No gene is listed for this step.
4. Pantetheine 4'-phosphate <=> Dephospho-CoA. ATP + Pantetheine 4'-phosphate <=> Diphosphate + Dephospho-CoA (R03035, EC 2.7.7.3). Catalysed by pantetheine-phosphate adenylyltransferase: coaD (JFL75_14490).
5. Dephospho-CoA => CoA. ATP + Dephospho-CoA <=> ADP + CoA (R00130, EC 2.7.1.24). Catalysed by dephospho-CoA kinase: coaE (JFL75_02080).

Further reactions:
* 2-Dehydropantoate <=> (R)-Pantoate. (R)-Pantoate + NADP+ <=> 2-Dehydropantoate + NADPH + H+ (R02472, EC 1.1.1.169). Catalysed by 2-dehydropantoate 2-reductase: JFL75_18435.
* L-Valine <=> 3-Methyl-2-oxobutanoic acid. L-Valine + 2-Oxoglutarate <=> 3-Methyl-2-oxobutanoic acid + L-Glutamate (R01214, EC 2.6.1.42). Catalysed by branched-chain amino acid aminotransferase: ilvE (JFL75_18890).
* CoA + Apo-[acyl-carrier protein] => Acyl-carrier protein + Adenosine 3',5'-bisphosphate. CoA + Apo-[acyl-carrier protein] <=> Adenosine 3',5'-bisphosphate + Acyl-carrier protein (R01625, EC 2.7.8.7). Catalysed by holo-[acyl-carrier protein] synthase: JFL75_10915.
* Pyruvate => (S)-2-Acetolactate. (S)-2-Acetolactate + CO2 <=> 2 Pyruvate (R00226, EC 2.2.1.6). Catalysed by acetolactate synthase I/II/III large subunit: ilvB (JFL75_19520), ilvB (JFL75_06350); acetolactate synthase I/III small subunit: ilvN (JFL75_19550).
* (S)-2-Acetolactate => (R)-2,3-Dihydroxy-3-methylbutanoate. (R)-2,3-Dihydroxy-3-methylbutanoate + NADP+ <=> (S)-2-Acetolactate + NADPH + H+ (R04439, EC 1.1.1.86). Catalysed by ketol-acid reductoisomerase: ilvC (JFL75_19545).
* (R)-2,3-Dihydroxy-3-methylbutanoate => 3-Methyl-2-oxobutanoic acid. (R)-2,3-Dihydroxy-3-methylbutanoate <=> 3-Methyl-2-oxobutanoic acid + H2O (R04441, EC 4.2.1.9). Catalysed by dihydroxy-acid dehydratase: JFL75_16070, ilvD (JFL75_19525).
* 3-Ureidopropionate => beta-Alanine. 3-Ureidopropionate + H2O <=> beta-Alanine + CO2 + Ammonia (R00905, EC 3.5.1.6). Catalysed by beta-ureidopropionase / N-carbamoyl-L-amino-acid hydrolase: JFL75_06510.
* Pantetheine => Pantetheine 4'-phosphate. ATP + Pantetheine <=> ADP + Pantetheine 4'-phosphate (R02971, EC 2.7.1.33). Catalysed by type II pantothenate kinase: JFL75_01650.
* N-((R)-Pantothenoyl)-L-cysteine => (R)-4'-Phosphopantothenoyl-L-cysteine. ATP + N-((R)-Pantothenoyl)-L-cysteine <=> ADP + (R)-4'-Phosphopantothenoyl-L-cysteine (R04391, EC 2.7.1.33). Catalysed by type II pantothenate kinase: JFL75_01650.

Modules complete in this genome:
* Valine/isoleucine biosynthesis, pyruvate => valine / 2-oxobutanoate => isoleucine (M00019)
